Tp57577_TGAC_v2_gene34547 targets
Trifolium pratense, PlantRegMap

Method: promoter motif matches that lie in conserved elements or pass the FunTFBS conservation filter

Targets with a functional binding site (FunTFBS) (21):
Tp57577_TGAC_v2_gene1320, Tp57577_TGAC_v2_gene1388, Tp57577_TGAC_v2_gene15507, Tp57577_TGAC_v2_gene16245, Tp57577_TGAC_v2_gene16365, Tp57577_TGAC_v2_gene19056, Tp57577_TGAC_v2_gene21324, Tp57577_TGAC_v2_gene21552, Tp57577_TGAC_v2_gene22964, Tp57577_TGAC_v2_gene2679, Tp57577_TGAC_v2_gene26992, Tp57577_TGAC_v2_gene28173, Tp57577_TGAC_v2_gene28283, Tp57577_TGAC_v2_gene30161, Tp57577_TGAC_v2_gene31053, Tp57577_TGAC_v2_gene32960, Tp57577_TGAC_v2_gene37987, Tp57577_TGAC_v2_gene38090, Tp57577_TGAC_v2_gene38843, Tp57577_TGAC_v2_gene4332, Tp57577_TGAC_v2_gene8543

Targets with a motif in a conserved element (65):
Tp57577_TGAC_v2_gene27615, Tp57577_TGAC_v2_gene29728, Tp57577_TGAC_v2_gene12045, Tp57577_TGAC_v2_gene10740, Tp57577_TGAC_v2_gene1971, Tp57577_TGAC_v2_gene2494, Tp57577_TGAC_v2_gene14628, Tp57577_TGAC_v2_gene26493, Tp57577_TGAC_v2_gene27061, Tp57577_TGAC_v2_gene36964, Tp57577_TGAC_v2_gene37404, Tp57577_TGAC_v2_gene36733, Tp57577_TGAC_v2_gene12226, Tp57577_TGAC_v2_gene14127, Tp57577_TGAC_v2_gene26876, Tp57577_TGAC_v2_gene38932, Tp57577_TGAC_v2_gene28613, Tp57577_TGAC_v2_gene4132, Tp57577_TGAC_v2_gene19209, Tp57577_TGAC_v2_gene20992, Tp57577_TGAC_v2_gene3436, Tp57577_TGAC_v2_gene32933, Tp57577_TGAC_v2_gene28314, Tp57577_TGAC_v2_gene6604, Tp57577_TGAC_v2_gene28687,
Tp57577_TGAC_v2_gene8161, Tp57577_TGAC_v2_gene15812, Tp57577_TGAC_v2_gene28700, Tp57577_TGAC_v2_gene15509, Tp57577_TGAC_v2_gene34624, Tp57577_TGAC_v2_gene23491, Tp57577_TGAC_v2_gene17260, Tp57577_TGAC_v2_gene6467, Tp57577_TGAC_v2_gene15559, Tp57577_TGAC_v2_gene26904, Tp57577_TGAC_v2_gene15318, Tp57577_TGAC_v2_gene25402, Tp57577_TGAC_v2_gene6396, Tp57577_TGAC_v2_gene14081, Tp57577_TGAC_v2_gene38268, Tp57577_TGAC_v2_gene9916, Tp57577_TGAC_v2_gene6386, Tp57577_TGAC_v2_gene25782, Tp57577_TGAC_v2_gene12271, Tp57577_TGAC_v2_gene15369, Tp57577_TGAC_v2_gene37291, Tp57577_TGAC_v2_gene9430, Tp57577_TGAC_v2_gene12927, Tp57577_TGAC_v2_gene27351, Tp57577_TGAC_v2_gene8158,
Tp57577_TGAC_v2_gene28663, Tp57577_TGAC_v2_gene716, Tp57577_TGAC_v2_gene37739, Tp57577_TGAC_v2_gene15535, Tp57577_TGAC_v2_gene19494, Tp57577_TGAC_v2_gene5187, Tp57577_TGAC_v2_gene34980, Tp57577_TGAC_v2_gene33728, Tp57577_TGAC_v2_gene10311, Tp57577_TGAC_v2_gene34654, Tp57577_TGAC_v2_gene25438, Tp57577_TGAC_v2_gene25170, Tp57577_TGAC_v2_gene4912, Tp57577_TGAC_v2_gene18726, Tp57577_TGAC_v2_gene6725
